Lipid IV(A) biosynthesis in Wenzhouxiangella sediminis

Class: Glycolipid biosynthesis. Proteins placed by automatic annotation (unreviewed entries).

Sub-pathway: lipid IV(A) from (3R)-3-hydroxytetradecanoyl-[acyl-carrier-protein] and UDP-N-acetyl-alpha-D-glucosamine
Step 1 of 6: acyl-[acyl-carrier-protein]--UDP-N-acetylglucosamine O-acyltransferase (EC 2.3.1.129). Genes: lpxA (DZC52_09320, A0A3E1K8G6)
  a (3R)-hydroxyacyl-[ACP] + UDP-N-acetyl-alpha-D-glucosamine = a UDP-3-O-[(3R)-3-hydroxyacyl]-N-acetyl-alpha-D-glucosamine + holo-[ACP] [RHEA:67812]
Step 2 of 6: UDP-3-O-acyl-N-acetylglucosamine deacetylase (EC 3.5.1.108). Genes: lpxC (DZC52_11615, A0A3E1K6Z0)
  a UDP-3-O-[(3R)-3-hydroxyacyl]-N-acetyl-alpha-D-glucosamine + H2O = a UDP-3-O-[(3R)-3-hydroxyacyl]-alpha-D-glucosamine + acetate [RHEA:67816]
Step 4 of 6: UDP-2,3-diacylglucosamine diphosphatase (EC 3.6.1.54). Genes: lpxH (DZC52_02830, A0A3E1KBG5)
  UDP-2-N,3-O-bis[(3R)-3-hydroxytetradecanoyl]-alpha-D-glucosamine + H2O = 2-N,3-O-bis[(3R)-3-hydroxytetradecanoyl]-alpha-D-glucosaminyl 1-phosphate + UMP + 2 H(+) [RHEA:25213]
Step 6 of 6: tetraacyldisaccharide 4'-kinase (EC 2.7.1.130). Genes: lpxK (DZC52_03865, A0A3E1KAN3)
  a lipid A disaccharide + ATP = a lipid IVA + ADP + H(+) [RHEA:67840]
